Thiamine diphosphate biosynthesis in Bacillus oleivorans

Class: Cofactor biosynthesis. Proteins placed by automatic annotation (unreviewed entries).

Sub-pathway: 4-methyl-5-(2-phosphoethyl)-thiazole from 5-(2-hydroxyethyl)-4-methylthiazole
Step 1 of 1: hydroxyethylthiazole kinase (EC 2.7.1.50). Genes: thiM (SAMN05877753_112106, A0A285D6M7)
  5-(2-hydroxyethyl)-4-methylthiazole + ATP = 4-methyl-5-(2-phosphooxyethyl)-thiazole + ADP + H(+) [RHEA:24212]

Sub-pathway: thiamine phosphate from 4-amino-2-methyl-5-diphosphomethylpyrimidine and 4-methyl-5-(2-phosphoethyl)-thiazole
Step 1 of 1: thiamine phosphate synthase (EC 2.5.1.3). Genes: thiE (SAMN05877753_112104, A0A285D6L2)
  2-(2-carboxy-4-methylthiazol-5-yl)ethyl phosphate + 4-amino-2-methyl-5-(diphosphooxymethyl)pyrimidine + 2 H(+) = thiamine phosphate + CO2 + diphosphate [RHEA:47848]
  2-[(2R,5Z)-2-carboxy-4-methylthiazol-5(2H)-ylidene]ethyl phosphate + 4-amino-2-methyl-5-(diphosphooxymethyl)pyrimidine + 2 H(+) = thiamine phosphate + CO2 + diphosphate [RHEA:47844]
  4-methyl-5-(2-phosphooxyethyl)-thiazole + 4-amino-2-methyl-5-(diphosphooxymethyl)pyrimidine + H(+) = thiamine phosphate + diphosphate [RHEA:22328]

Not placed at a step:
Member: tRNA uracil 4-sulfurtransferase (EC 2.8.1.4). Genes: thiI (SAMN05877753_105166, A0A285CV49)
  [ThiI sulfur-carrier protein]-S-sulfanyl-L-cysteine + a uridine in tRNA + 2 reduced [2Fe-2S]-[ferredoxin] + ATP + H(+) = [ThiI sulfur-carrier protein]-L-cysteine + a 4-thiouridine in tRNA + 2 oxidized [2Fe-2S]-[ferredoxin] + AMP + diphosphate [RHEA:24176]
  [ThiS sulfur-carrier protein]-C-terminal Gly-Gly-AMP + S-sulfanyl-L-cysteinyl-[cysteine desulfurase] + AH2 = [ThiS sulfur-carrier protein]-C-terminal-Gly-aminoethanethioate + L-cysteinyl-[cysteine desulfurase] + A + AMP + 2 H(+) [RHEA:43340]
